L-methionine biosynthesis via salvage pathway in Aspergillus candidus

Class: Amino-acid biosynthesis. Proteins placed by automatic annotation (unreviewed entries).

Sub-pathway: S-methyl-5-thio-alpha-D-ribose 1-phosphate from S-methyl-5'-thioadenosine (phosphorylase route)
Step 1 of 1: S-methyl-5'-thioadenosine phosphorylase (EC 2.4.2.28). Genes: BDW47DRAFT_102762 (A0A2I2FG50)
  S-methyl-5'-thioadenosine + phosphate = 5-(methylsulfanyl)-alpha-D-ribose 1-phosphate + adenine [RHEA:11852]

Sub-pathway: L-methionine from S-methyl-5-thio-alpha-D-ribose 1-phosphate
Step 1 of 6: S-methyl-5-thioribose-1-phosphate isomerase (EC 5.3.1.23). Genes: MRI1 (BDW47DRAFT_118779, A0A2I2F6R8)
  5-(methylsulfanyl)-alpha-D-ribose 1-phosphate = 5-(methylsulfanyl)-D-ribulose 1-phosphate [RHEA:19989]
Step 2 of 6: methylthioribulose 1-phosphate dehydratase (EC 4.2.1.109). Genes: MDE1 (BDW47DRAFT_5386, A0A2I2FHE4)
  5-(methylsulfanyl)-D-ribulose 1-phosphate = 5-methylsulfanyl-2,3-dioxopentyl phosphate + H2O [RHEA:15549]
Step 5 of 6: acireductone dioxygenase (Fe(2+)-requiring) (EC 1.13.11.54); acireductone dioxygenase (Ni(2+)-requiring) (EC 1.13.11.53). Genes: ADI1 (BDW47DRAFT_113686, A0A2I2EYW1)
  1,2-dihydroxy-5-(methylsulfanyl)pent-1-en-3-one + O2 = 4-methylsulfanyl-2-oxobutanoate + formate + 2 H(+) [RHEA:24504]
  1,2-dihydroxy-5-(methylsulfanyl)pent-1-en-3-one + O2 = 3-(methylsulfanyl)propanoate + CO + formate + 2 H(+) [RHEA:14161]
